Organism: Ancylobacter novellus DSM 506. Proteins placed by automatic annotation (unreviewed entries).

Sub-pathway: (S)-allantoin from urate
Step 1 of 3: factor independent urate hydroxylase (EC 1.7.3.3). Genes: Snov_3388 (D7A9A0)
  urate + O2 + H2O = 5-hydroxyisourate + H2O2 [RHEA:21368]
Step 3 of 3: 2-oxo-4-hydroxy-4-carboxy-5-ureidoimidazoline decarboxylase (EC 4.1.1.97); hydroxyisourate hydrolase (EC 3.5.2.17). Genes: Snov_3384 (D7A996)
  5-hydroxy-2-oxo-4-ureido-2,5-dihydro-1H-imidazole-5-carboxylate + H(+) = (S)-allantoin + CO2 [RHEA:26301]
  5-hydroxyisourate + H2O = 5-hydroxy-2-oxo-4-ureido-2,5-dihydro-1H-imidazole-5-carboxylate + H(+) [RHEA:23736]

Pathway: urate degradation (purine metabolism) in Ancylobacter novellus DSM 506.
